A KEGG organism pathway
Organism: Nanobdella aerobiophila (Prokaryotes > Archaea > Nanobdellota > Nanobdella)
Derived from the reference map by orthology, which does not show that the pathway is active here.
Only part of this genome's gene assignments is listed here.

Genes
MJ1_0537: exodeoxyribonuclease III [K01142; EC 3.1.11.2]
MJ1_0274: deoxyribonuclease IV [K01151; EC 3.1.21.2]
MJ1_0693: flap endonuclease-1 [K04799; EC 3.1.-.-]
MJ1_0295: proliferating cell nuclear antigen [K04802]
MJ1_0623: DNA ligase 1 [K10747; EC 6.5.1.1, 6.5.1.6, 6.5.1.7]
MJ1_0293: endonuclease III [K10773; EC 3.2.2.-, 4.2.99.18]
MJ1_0101: uracil-DNA glycosylase [K21929; EC 3.2.2.27]

This pathway is Base excision repair - Nanobdella aerobiophila.
KEGG pathway naer03410
Class: Genetic Information Processing > Replication and repair
